L-threonine biosynthesis in Microbispora catharanthi

Class: Amino-acid biosynthesis. Proteins placed by automatic annotation (unreviewed entries).

Sub-pathway: L-threonine from L-aspartate
Step 1 of 5: aspartate kinase (EC 2.7.2.4). Genes: FH610_017535 (A0A5N6BUG6)
  L-aspartate + ATP = 4-phospho-L-aspartate + ADP [RHEA:23776]
Step 2 of 5: aspartate-semialdehyde dehydrogenase (EC 1.2.1.11). Genes: asd (FH610_017540, A0A5N6BUF5)
  L-aspartate 4-semialdehyde + phosphate + NADP(+) = 4-phospho-L-aspartate + NADPH + H(+) [RHEA:24284]
Step 3 of 5: homoserine dehydrogenase (EC 1.1.1.3). Genes: FH610_018995 (A0A5N6BTF0)
  L-homoserine + NAD(+) = L-aspartate 4-semialdehyde + NADH + H(+) [RHEA:15757]
  L-homoserine + NADP(+) = L-aspartate 4-semialdehyde + NADPH + H(+) [RHEA:15761]
Step 4 of 5: homoserine kinase (EC 2.7.1.39). Genes: thrB (FH610_019060, A0A5N6BTE3)
  L-homoserine + ATP = O-phospho-L-homoserine + ADP + H(+) [RHEA:13985]
Step 5 of 5: threonine synthase (EC 4.2.3.1). Genes: FH610_019055 (A0A5N6BTE8)
  O-phospho-L-homoserine + H2O = L-threonine + phosphate [RHEA:10840]
